Pathway: O-Antigen nucleotide sugar biosynthesis - Salinivibrio proteolyticus
KEGG pathway spro00541
Organism: Salinivibrio proteolyticus (Prokaryotes > Bacteria > other Gammaproteobacteria > Salinivibrio)
Derived from the reference map by orthology, which does not show that the pathway is active here.
Class: Metabolism > Glycan biosynthesis and metabolism

## ADP-LDmanHep biosynthesis, sedoheptulose-7P => ADP-LDmanHep (module M00064, complete in this genome)
1. Sedoheptulose 7-phosphate <=> D-glycero-beta-D-manno-Heptose 7-phosphate (R05645, EC 5.3.1.28). Catalysed by D-sedoheptulose 7-phosphate isomerase: lpcA (N7E60_03685).
2. D-glycero-beta-D-manno-Heptose 7-phosphate => D-glycero-beta-D-manno-Heptose 1,7-bisphosphate. ATP + D-glycero-beta-D-manno-Heptose 7-phosphate <=> ADP + D-glycero-beta-D-manno-Heptose 1,7-bisphosphate (R05646, EC 2.7.1.167). Catalysed by D-beta-D-heptose 7-phosphate kinase / D-beta-D-heptose 1-phosphate adenosyltransferase: hldE (N7E60_12180).
3. D-glycero-beta-D-manno-Heptose 1,7-bisphosphate => D-glycero-beta-D-manno-Heptose 1-phosphate. D-glycero-beta-D-manno-Heptose 1,7-bisphosphate + H2O <=> D-glycero-beta-D-manno-Heptose 1-phosphate + Orthophosphate (R05647, EC 3.1.3.82). Catalysed by D-glycero-D-manno-heptose 1,7-bisphosphate phosphatase: gmhB (N7E60_03565).
4. D-glycero-beta-D-manno-Heptose 1-phosphate => ADP-D-glycero-beta-D-manno-heptose. ATP + D-glycero-beta-D-manno-Heptose 1-phosphate <=> Diphosphate + ADP-D-glycero-beta-D-manno-heptose (R05644, EC 2.7.7.70). Catalysed by D-beta-D-heptose 7-phosphate kinase / D-beta-D-heptose 1-phosphate adenosyltransferase: hldE.
5. ADP-D-glycero-beta-D-manno-heptose <=> ADP-L-glycero-beta-D-manno-heptose (R05176, EC 5.1.3.20). Catalysed by ADP-L-glycero-D-manno-heptose 6-epimerase: rfaD (N7E60_00970).

## CMP-KDO biosynthesis, ribulose-5P => CMP-KDO (module M00063, complete in this genome)
1. D-Ribulose 5-phosphate <=> D-Arabinose 5-phosphate. D-Arabinose 5-phosphate <=> D-Ribulose 5-phosphate (R01530, EC 5.3.1.13). Catalysed by arabinose-5-phosphate isomerase: N7E60_01900.
2. D-Arabinose 5-phosphate => 3-Deoxy-D-manno-octulosonate 8-phosphate. 3-Deoxy-D-manno-octulosonate 8-phosphate + Orthophosphate <=> Phosphoenolpyruvate + D-Arabinose 5-phosphate + H2O (R03254, EC 2.5.1.55). Catalysed by 2-dehydro-3-deoxyphosphooctonate aldolase (KDO 8-P synthase): kdsA (N7E60_04215).
3. 3-Deoxy-D-manno-octulosonate 8-phosphate => 3-Deoxy-D-manno-octulosonate. 3-Deoxy-D-manno-octulosonate 8-phosphate + H2O <=> 3-Deoxy-D-manno-octulosonate + Orthophosphate (R03350, EC 3.1.3.45). Catalysed by 3-deoxy-D-manno-octulosonate 8-phosphate phosphatase (KDO 8-P phosphatase): kdsC (N7E60_01895).
4. 3-Deoxy-D-manno-octulosonate => CMP-3-deoxy-D-manno-octulosonate. CTP + 3-Deoxy-D-manno-octulosonate <=> Diphosphate + CMP-3-deoxy-D-manno-octulosonate (R03351, EC 2.7.7.38). Catalysed by 3-deoxy-manno-octulosonate cytidylyltransferase (CMP-KDO synthetase): kdsB (N7E60_07710).

## UDP-L-FucNAc biosynthesis, UDP-GlcNAc => UDP-L-FucNAc (module M00923, complete in this genome)
1. UDP-N-acetyl-alpha-D-glucosamine => UDP-2-acetamido-2,6-dideoxy-beta-L-arabino-hexos-4-ulose. UDP-N-acetyl-alpha-D-glucosamine <=> UDP-2-acetamido-2,6-dideoxy-beta-L-arabino-hexos-4-ulose + H2O (R09697, EC 4.2.1.115). Catalysed by UDP-N-acetylglucosamine 4,6-dehydratase: N7E60_09575, pseB (N7E60_09890).
2. UDP-2-acetamido-2,6-dideoxy-beta-L-arabino-hexos-4-ulose <=> UDP-2-acetamido-2,6-dideoxy-beta-L-lyxo-4-hexulose (R12553, EC 1.1.1.367). Catalysed by UDP-2-acetamido-2,6-beta-L-arabino-hexul-4-ose reductase: N7E60_09570.
3. UDP-2-acetamido-2,6-dideoxy-beta-L-lyxo-4-hexulose => UDP-2-acetamido-2,6-dideoxy-beta-L-talose. UDP-2-acetamido-2,6-dideoxy-beta-L-lyxo-4-hexulose + NADPH + H+ <=> UDP-2-acetamido-2,6-dideoxy-beta-L-talose + NADP+ (R12552, EC 1.1.1.367). Catalysed by UDP-2-acetamido-2,6-beta-L-arabino-hexul-4-ose reductase: N7E60_09570.
4. UDP-2-acetamido-2,6-dideoxy-beta-L-talose <=> UDP-N-acetyl-beta-L-fucosamine (R10676, EC 5.1.3.28). Catalysed by UDP-N-acetyl-L-fucosamine synthase: wecB (N7E60_09565).

## GDP-L-Fuc biosynthesis, GDP-Man => GDP-L-Fuc (module M01016, complete in this genome)
1. GDP-mannose => GDP-4-dehydro-6-deoxy-D-mannose. GDP-mannose <=> GDP-4-dehydro-6-deoxy-D-mannose + H2O (R00888, EC 4.2.1.47). Catalysed by GDPmannose 4,6-dehydratase: gmd (N7E60_09445).
2. GDP-4-dehydro-6-deoxy-D-mannose => GDP-L-fucose. GDP-L-fucose + NADP+ <=> GDP-4-dehydro-6-deoxy-D-mannose + NADPH + H+ (R05692, EC 1.1.1.271). Catalysed by GDP-L-fucose synthase: N7E60_09440.

## dTDP-D-Fuc4NAc biosynthesis, Glc-1P => dTDP-D-Fuc4NAc (module M01025, partly present)
1. D-Glucose 1-phosphate => dTDP-glucose. dTTP + D-Glucose 1-phosphate <=> Diphosphate + dTDP-glucose (R02328, EC 2.7.7.24). Catalysed by glucose-1-phosphate thymidylyltransferase: rfbA (N7E60_09615).
2. dTDP-glucose => dTDP-4-oxo-6-deoxy-D-glucose. dTDP-glucose <=> dTDP-4-oxo-6-deoxy-D-glucose + H2O (R06513, EC 4.2.1.46). Catalysed by dTDP-glucose 4,6-dehydratase: rfbB (N7E60_09620).
3. dTDP-4-oxo-6-deoxy-D-glucose => dTDP-4-amino-4,6-dideoxy-D-galactose. dTDP-4-amino-4,6-dideoxy-D-galactose + 2-Oxoglutarate <=> dTDP-4-oxo-6-deoxy-D-glucose + L-Glutamate (R04438, EC 2.6.1.59). Catalysed by dTDP-4-amino-4,6-dideoxygalactose transaminase: N7E60_09530.
4. dTDP-4-amino-4,6-dideoxy-D-galactose => dTDP-4-acetamido-4,6-dideoxy-alpha-D-galactose. Reaction R10142. No gene is listed for this step.

## GDP-DDmanHep biosynthesis, sedoheptulose-7P => GDP-DDmanHep (module M01028, partly present)
1. Sedoheptulose 7-phosphate <=> D-glycero-alpha-D-manno-Heptose 7-phosphate (R09769, EC 5.3.1.28). Catalysed by D-sedoheptulose 7-phosphate isomerase: lpcA.
2. D-glycero-alpha-D-manno-Heptose 7-phosphate => D-glycero-alpha-D-manno-Heptose 1,7-bisphosphate. Reaction R09770. No gene is listed for this step.
3. D-glycero-alpha-D-manno-Heptose 1,7-bisphosphate => D-glycero-alpha-D-manno-Heptose 1-phosphate. D-glycero-alpha-D-manno-Heptose 1,7-bisphosphate + H2O <=> D-glycero-alpha-D-manno-Heptose 1-phosphate + Orthophosphate (R09771, EC 3.1.3.83). Catalysed by D-glycero-D-manno-heptose 1,7-bisphosphate phosphatase: gmhB.
4. D-glycero-alpha-D-manno-Heptose 1-phosphate => GDP-D-glycero-alpha-D-manno-heptose. Reaction R09772. No gene is listed for this step.

## Further reactions
UDP-N-acetyl-alpha-D-glucosamine => UDP-2-acetamido-4-dehydro-2,6-dideoxyglucose. UDP-N-acetyl-alpha-D-glucosamine <=> UDP-2-acetamido-4-dehydro-2,6-dideoxyglucose + H2O (R10266, EC 4.2.1.135). Catalysed by UDP-N-acetylglucosamine 4,6-dehydratase: N7E60_09510.
UDP-glucose => UDP-glucuronate. UDP-glucose + H2O + 2 NAD+ <=> UDP-glucuronate + 2 NADH + 2 H+ (R00286, EC 1.1.1.22). Catalysed by UDPglucose 6-dehydrogenase: N7E60_09480, N7E60_09635.
Pseudaminic acid => CMP-pseudaminic acid. Pseudaminic acid + CTP <=> CMP-pseudaminic acid + Diphosphate (R09843, EC 2.7.7.81). Catalysed by pseudaminic acid cytidylyltransferase: pseF (N7E60_09900).
D-Mannose 1-phosphate <=> GDP-mannose. GTP + D-Mannose 1-phosphate <=> Diphosphate + GDP-mannose (R00885, EC 2.7.7.13). Catalysed by mannose-1-phosphate guanylyltransferase: N7E60_09430.
D-Glucose 1-phosphate <=> UDP-glucose. UTP + D-Glucose 1-phosphate <=> Diphosphate + UDP-glucose (R00289, EC 2.7.7.9). Catalysed by UTP--glucose-1-phosphate uridylyltransferase: galU (N7E60_01710), galU (N7E60_09325).
N-Acetyl-alpha-D-glucosamine 1-phosphate => UDP-N-acetyl-alpha-D-glucosamine. UTP + N-Acetyl-alpha-D-glucosamine 1-phosphate <=> Diphosphate + UDP-N-acetyl-alpha-D-glucosamine (R00416, EC 2.7.7.23). Catalysed by bifunctional UDP-N-acetylglucosamine pyrophosphorylase / glucosamine-1-phosphate N-acetyltransferase: glmU (N7E60_13905).

## Modules complete in this genome
CMP-KDO biosynthesis, ribulose-5P => CMP-KDO (M00063)
ADP-LDmanHep biosynthesis, sedoheptulose-7P => ADP-LDmanHep (M00064)
UDP-L-FucNAc biosynthesis, UDP-GlcNAc => UDP-L-FucNAc (M00923)
GDP-L-Fuc biosynthesis, GDP-Man => GDP-L-Fuc (M01016)
